Pathway: Spliceosome - Contarinia nasturtii (swede midge)
KEGG pathway cns03040
Organism: Contarinia nasturtii (swede midge) (Eukaryotes > Animals > Insects > Diptera)
The steps and any description are KEGG's general ones. This genome's genes are matched to them by orthology.
Class: Genetic Information Processing > Transcription

Genes:
116338931: U2 spliceosomal RNA [K14277]
116341473: U4 spliceosomal RNA [K14278]
116348949: U5 spliceosomal RNA [K14279]
116347176: U5 spliceosomal RNA [K14279]
116341474: U6 spliceosomal RNA [K14280]
116337860: U6 spliceosomal RNA [K14280]
Prp5 (116344995): probable ATP-dependent RNA helicase DDX46 [K12811; EC 5.6.2.7]
Hel25E (116338322): ATP-dependent RNA helicase WM6 [K12812; EC 5.6.2.7]
116346620: spliceosome RNA helicase DDX39B-like [K12812; EC 5.6.2.7]
116347828: ATP-dependent RNA helicase DDX39A-like [K12812; EC 5.6.2.7]
116351045: ATP-dependent RNA helicase WM6-like [K12812; EC 5.6.2.7]
l(2)37Cb (116336921): pre-mRNA-splicing factor ATP-dependent RNA helicase DHX16 [K12813; EC 5.6.2.6]
l(1)G0007 (116342100): pre-mRNA-splicing factor ATP-dependent RNA helicase PRP16 [K12815; EC 5.6.2.6]
116350673: pre-mRNA-processing factor 17 [K12816]
Prp18 (116352086): pre-mRNA-splicing factor 18 [K12817]
pea (116352531): ATP-dependent RNA helicase DHX8 [K12818; EC 5.6.2.6]
116342260: probable pre-mRNA-splicing factor ATP-dependent RNA helicase DEAH4 [K12818; EC 5.6.2.6]
116349650: pre-mRNA-splicing factor ATP-dependent RNA helicase DEAH1-like [K12818; EC 5.6.2.6]
Slu7 (116337427): pre-mRNA-splicing factor Slu7 [K12819]
Dhx15 (116352057): putative pre-mRNA-splicing factor ATP-dependent RNA helicase PRP1 [K12820; EC 5.6.2.6]
SmB (116340891): small nuclear ribonucleoprotein-associated protein B [K11086]
SmD1 (116340189): probable small nuclear ribonucleoprotein Sm D1 [K11087]
SmD2 (116344582): probable small nuclear ribonucleoprotein Sm D2 [K11096]
SmD3 (116350540): small nuclear ribonucleoprotein Sm D3 [K11088]
SmE (116347578): probable small nuclear ribonucleoprotein E [K11097]
SmF (116342628): small nuclear ribonucleoprotein F [K11098]
SNRPG (116350805): probable small nuclear ribonucleoprotein G [K11099]
snRNP-U1-70K (116346891): U1 small nuclear ribonucleoprotein 70 kDa [K11093]
116346283: U1 small nuclear ribonucleoprotein C-like [K11095]
Prp40 (116337963): pre-mRNA-processing factor 40 homolog A [K12821]
116345153: RNA-binding protein 25 isoform X1 [K12822]
Rm62 (116344897): ATP-dependent RNA helicase p62 [K12823; EC 5.6.2.7]
116342087: ATP-dependent RNA helicase dbp2-like isoform X1 [K12823; EC 5.6.2.7]
116342471: DEAD-box ATP-dependent RNA helicase 20-like [K12823; EC 5.6.2.7]
116351499: ATP-dependent RNA helicase dbp2-like [K12823; EC 5.6.2.7]
116351500: ATP-dependent RNA helicase dbp2-like [K12823; EC 5.6.2.7]
116351514: ATP-dependent RNA helicase dbp2-like [K12823; EC 5.6.2.7]
116351515: ATP-dependent RNA helicase dbp2-like [K12823; EC 5.6.2.7]
116351999: transcription elongation regulator 1 [K12824]
caz (116342480): RNA-binding protein cabeza isoform X1 [K13098]
U2A (116338525): probable U2 small nuclear ribonucleoprotein A' [K11092]
snf (116339662): U1 small nuclear ribonucleoprotein A [K11094]
Sf3a1 (116339285): splicing factor 3A subunit 1 [K12825]
Sf3a2 (116337900): splicing factor 3A subunit 2 [K12826]
noi (116340066): splicing factor 3A subunit 3 [K12827]
Sf3b1 (116341457): splicing factor 3B subunit 1 isoform X1 [K12828]
Sf3b2 (116351712): splicing factor 3B subunit 2 [K12829]
Sf3b3 (116352202): splicing factor 3B subunit 3 [K12830]
Spx (116345281): splicing factor 3B subunit 4 [K12831]
Sf3b5 (116341574): splicing factor 3B subunit 5 [K12832]
Sf3b6 (116338817): splicing factor 3B subunit 6 [K12833]
116342022: PHD finger-like domain-containing protein 5A [K12834]
116342224: PHD finger-like domain-containing protein 5A [K12834]
116340332: ATP-dependent RNA helicase DDX42 [K12835; EC 5.6.2.7]
U2af38 (116344762): splicing factor U2af 38 kDa subunit [K12836]
U2af50 (116346664): splicing factor U2AF 50 kDa subunit [K12837]
hfp (116352467): poly(U)-binding-splicing factor half pint isoform X1 [K12838]
116350159: LOW QUALITY PROTEIN: survival of motor neuron-related-splicing factor 30-like [K12839]
Spf45 (116338216): splicing factor 45 [K12840]
scaf6 (116352377): calcium homeostasis endoplasmic reticulum protein [K12841]
116345148: U2 snRNP-associated SURP motif-containing protein [K12842]
116339267: U6 snRNA-associated Sm-like protein LSm2 [K12621]
LSm3 (116352497): U6 snRNA-associated Sm-like protein LSm3 [K12622]
116337257: U6 snRNA-associated Sm-like protein LSm4 [K12623]
116351432: U6 snRNA-associated Sm-like protein LSm5 [K12624]
116338558: U6 snRNA-associated Sm-like protein LSm6 [K12625]
LSm7 (116341138): U6 snRNA-associated Sm-like protein LSm7 [K12626]
116346934: U6 snRNA-associated Sm-like protein LSm8 [K12627]
Prp3 (116336585): U4/U6 small nuclear ribonucleoprotein Prp3 [K12843]
U4-U6-60K (116343769): U4/U6 small nuclear ribonucleoprotein Prp4 [K12662]
116350818: peptidyl-prolyl cis-trans isomerase H [K09567; EC 5.2.1.8]
Prp31 (116352006): U4/U6 small nuclear ribonucleoprotein Prp31 [K12844]
hoip (116343727): NHP2-like protein 1 homolog [K12845]
ytr (116345310): U4/U6.U5 small nuclear ribonucleoprotein 27 kDa protein [K12846]
Usp39 (116344989): U4/U6.U5 tri-snRNP-associated protein 2 isoform X1 [K12847]
116340763: U4/U6.U5 tri-snRNP-associated protein 1 [K11984]
116342470: zinc finger matrin-type protein 2 [K12848]
Prp38 (116338583): pre-mRNA-splicing factor 38 [K12849]
116342310: pre-mRNA-splicing factor 38B isoform X1 [K12850]
116337595: 116 kDa U5 small nuclear ribonucleoprotein component [K12852]
l(3)72Ab (116351419): putative U5 small nuclear ribonucleoprotein 200 kDa helicase [K12854; EC 5.6.2.6]
Prp6 (116341605): pre-mRNA-processing factor 6 [K12855]
Prp8 (116352638): pre-mRNA-processing-splicing factor 8 [K12856]
116343648: U5 small nuclear ribonucleoprotein 40 kDa protein [K12857]
116337119: probable ATP-dependent RNA helicase DDX23 [K12858; EC 5.6.2.7]
Dim1 (116348518): thioredoxin-like protein 4A [K12859]
Prp19 (116341237): pre-mRNA-processing factor 19 [K10599; EC 2.3.2.27]
Cdc5 (116340730): cell division cycle 5-like protein [K12860]
BCAS2 (116351148): pre-mRNA-splicing factor SPF27 [K12861]
Tango4 (116352370): pleiotropic regulator 1 [K12862]
c12.1 (116344868): protein CWC15 homolog [K12863]
116350680: beta-catenin-like protein 1 [K12864]
Hsc70-2 (116338534): heat shock 70 kDa protein cognate 2 isoform X1 [K03283]
116340733: major heat shock 70 kDa protein Ab-like [K03283]
116341448: major heat shock 70 kDa protein Ab-like [K03283]
116349533: heat shock 70 kDa protein-like [K03283]
116350151: heat shock 70 kDa protein-like isoform X1 [K03283]
116350633: heat shock protein 70 B2-like [K03283]
116350634: heat shock protein 70 B2-like [K03283]
PQBP1 (116338620): polyglutamine-binding protein 1 [K12865]
116343275: WW domain-binding protein 11 [K12866]
Bx42 (116344238): puff-specific protein Bx42 [K06063]
fand (116340265): pre-mRNA-splicing factor syf1 homolog [K12867]
116350208: pre-mRNA-splicing factor Syf2 [K12868]
crn (116346607): protein crooked neck [K12869]
116337501: pre-mRNA-splicing factor ISY1 homolog [K12870]
Cypl (116348646): peptidyl-prolyl cis-trans isomerase-like 1 [K12733; EC 5.2.1.8]
cyp33 (116347717): peptidyl-prolyl cis-trans isomerase E [K09564; EC 5.2.1.8]
116346347: coiled-coil domain-containing protein 12 [K12871]
l(1)10Bb (116342630): protein BUD31 homolog [K12873]
116342999: RNA helicase aquarius [K12874]
Acn (116342148): apoptotic chromatin condensation inducer in the nucleus [K12875]
116338883: eukaryotic initiation factor 4A-III [K13025; EC 5.6.2.7]
tsu (116350774): RNA-binding protein 8A [K12876]
mago (116342486): protein mago nashi [K12877]
Hpr1 (116337387): THO complex subunit 1 [K12878]
tho2 (116341414): THO complex subunit 2 isoform X1 [K12879]
tex (116347148): THO complex subunit 3 [K12880]
Ref1 (116347903): aly/REF export factor 2 [K12881]
116350449: THO complex subunit 4-like [K12881]
116350452: THO complex subunit 4-like [K12881]
116350453: THO complex subunit 4-like [K12881]
116343417: aly/REF export factor 2-like [K12881]
Cbp80 (116342819): nuclear cap-binding protein subunit 1 [K12882]
Cbp20 (116344633): nuclear cap-binding protein subunit 2 [K12883]
116338445: heterogeneous nuclear ribonucleoprotein A1-like isoform X1 [K12741]
HnRNP-K (116336648): poly(rC)-binding protein 2 [K12886]
SF2 (116350448): serine/arginine-rich splicing factor 1B isoform X1 [K12890]
SC35 (116344065): serine/arginine-rich splicing factor 2 [K12891]
B52 (116338002): serine-arginine protein 55 isoform X1 [K12893]
x16 (116336988): serine/arginine-rich splicing factor 7 isoform X1 [K12896]
116340048: transformer-2 protein homolog alpha-like isoform X1 [K12897]
116348142: transformer-2 sex-determining protein-like isoform X1 [K12897]
